Monobactam biosynthesis - Brevundimonas staleyi
KEGG pathway bsta00261
Organism: Brevundimonas staleyi (Prokaryotes > Bacteria > Alphaproteobacteria > Brevundimonas)
Derived from the reference map by orthology, which does not show that the pathway is active here.
Class: Metabolism > Biosynthesis of other secondary metabolites

[Reactions]
  L-Aspartate => 4-Phospho-L-aspartate. ATP + L-Aspartate <=> ADP + 4-Phospho-L-aspartate (R00480, EC 2.7.2.4). Catalysed by aspartate kinase: ACETK8_01535.
  Sulfate => Adenylyl sulfate. ATP + Sulfate <=> Diphosphate + Adenylyl sulfate (R00529, EC 2.7.7.4). Catalysed by bifunctional enzyme CysN/CysC: cysN (ACETK8_05360), cysC (ACETK8_14505); sulfate adenylyltransferase subunit 2: cysD (ACETK8_05355), cysD (ACETK8_14510).
  Pyruvate + L-Aspartate 4-semialdehyde => (2S,4S)-4-Hydroxy-2,3,4,5-tetrahydrodipicolinate. L-Aspartate 4-semialdehyde + Pyruvate <=> (2S,4S)-4-Hydroxy-2,3,4,5-tetrahydrodipicolinate + H2O (R10147, EC 4.3.3.7). Catalysed by 4-hydroxy-tetrahydrodipicolinate synthase: dapA (ACETK8_11735).
  (2S,4S)-4-Hydroxy-2,3,4,5-tetrahydrodipicolinate => 2,3,4,5-Tetrahydrodipicolinate. 2,3,4,5-Tetrahydrodipicolinate + NAD+ + H2O <=> (2S,4S)-4-Hydroxy-2,3,4,5-tetrahydrodipicolinate + NADH + H+ (R04198, EC 1.17.1.8). Catalysed by 4-hydroxy-tetrahydrodipicolinate reductase: dapB (ACETK8_02320).
  (2S,4S)-4-Hydroxy-2,3,4,5-tetrahydrodipicolinate => 2,3,4,5-Tetrahydrodipicolinate. 2,3,4,5-Tetrahydrodipicolinate + NADP+ + H2O <=> (2S,4S)-4-Hydroxy-2,3,4,5-tetrahydrodipicolinate + NADPH + H+ (R04199, EC 1.17.1.8). Catalysed by 4-hydroxy-tetrahydrodipicolinate reductase: dapB.

[Other genes on the map]
  ACETK8_01605: aspartate-semialdehyde dehydrogenase [K00133; EC 1.2.1.11]
